Organism: Zea mays
Source: MapMan bin assignment (MapMan store resource 537)

Genes assigned to this bin (2):
- petD (cytochrome b6/f complex subunit IV)
- grmzm5g884960

MapMan bin: Photosynthesis > photophosphorylation > cytochrome b6/f complex > component PetD/IV
Identifier: 1.1.2.4
Parent bin: Photosynthesis > photophosphorylation > cytochrome b6/f complex
